Nucleotide metabolism

Organism: Vitis vinifera
Source: Plant Reactome R-VVN-5655149; GO: nucleotide metabolic process (GO:0009117)

Inferred computationally, by protein orthology, from the curated rice pathway; names of forms and residue numbers follow that pathway's proteins.

Part of: Metabolism and regulation
Sub-pathways:
- PRPP biosynthesis I
- Ureide biosynthesis

Genes (sub-pathways included) (9): Vitvi01g00663, Vitvi01g02082, Vitvi06g00205, Vitvi07g01952, Vitvi09g01227, Vitvi12g00034, Vitvi13g01022, Vitvi15g00445, Vitvi19g01733